A KEGG organism pathway
Organism: Microtus oregoni (creeping vole) (Eukaryotes > Animals > Mammals > Rodents)
Derived from the reference map by orthology, which does not show that the pathway is active here.

Genes
* Cdk7 (121455658): cyclin-dependent kinase 7 [K02202; EC 2.7.11.22, 2.7.11.23]
* Tbpl1 (121449284): TATA box-binding protein-like 1 [K03120]
* Tbpl2 (121462906): TATA box-binding protein-like 2 [K03120]
* Tbp (121466523): TATA-box-binding protein isoform X1 [K03120]
* Gtf2i (121446590): transcription initiation factor TFII-I [K03121]
* Gtf2a1l (121432482): transcription initiation factor TFIIA large subunit [K03122]
* 121434349: transcription initiation factor TFIIA large subunit [K03122]
* Gtf2a1 (121452284): transcription initiation factor TFIIA large subunit [K03122]
* Gtf2b (121447916): transcription initiation factor TFIIB [K03124]
* Taf12 (121448419): transcription initiation factor TFIID subunit 12 [K03126]
* Taf13 (121447018): transcription initiation factor TFIID subunit 13 [K03127]
* Taf2 (121461417): transcription initiation factor TFIID subunit 2 [K03128]
* Taf4 (121440868): transcription initiation factor TFIID subunit 4 [K03129]
* 121443157: transcription initiation factor TFIID subunit 4B-like [K03129]
* 121453272: transcription initiation factor TFIID subunit 4B-like [K03129]
* Taf5l (121446977): transcription initiation factor TFIID subunit 5 [K03130]
* Taf5 (121454118): transcription initiation factor TFIID subunit 5 [K03130]
* Taf6 (121446393): transcription initiation factor TFIID subunit 6 [K03131]
* Taf6l (121453790): transcription initiation factor TFIID subunit 6 [K03131]
* 121443014: transcription initiation factor TFIID subunit 7 [K03132]
* 121448856: transcription initiation factor TFIID subunit 7-like [K03132]
* Taf10 (121457501): transcription initiation factor TFIID subunit 10 [K03134]
* Taf11 (121435504): transcription initiation factor TFIID subunit 11 [K03135]
* Gtf2e1 (121462012): transcription initiation factor TFIIE subunit alpha [K03136]
* Gtf2e2 (121462100): transcription initiation factor TFIIE subunit beta [K03137]
* Gtf2f1 (121459439): transcription initiation factor TFIIF subunit alpha [K03138]
* Gtf2f2 (121464170): transcription initiation factor TFIIF subunit beta [K03139; EC 5.6.2.-]
* Gtf2h1 (121446717): transcription initiation factor TFIIH subunit 1 [K03141]
* 121455748: transcription initiation factor TFIIH subunit 2 [K03142]
* Gtf2h3 (121446427): transcription initiation factor TFIIH subunit 3 [K03143]
* Gtf2h4 (121435416): transcription initiation factor TFIIH subunit 4 [K03144]
* Ccnh (121455911): cyclin H [K06634]
* Mnat1 (121452314): CDK-activating kinase assembly factor MAT1 [K10842]
* 121445716: DNA excision repair protein ERCC-3 [K10843; EC 5.6.2.4]
* Ercc3 (121453634): DNA excision repair protein ERCC-3 [K10843; EC 5.6.2.4]
* Ercc2 (121449294): DNA excision repair protein ERCC-2 [K10844; EC 5.6.2.3]
* Taf9 (121455661): transcription initiation factor TFIID subunit 9 [K14535]
* 121463469: transcription initiation factor TFIID subunit 9 [K14535]
* Taf8 (121450941): transcription initiation factor TFIID subunit 8 [K14649]
* Taf3 (121432678): transcription initiation factor TFIID subunit 3 [K14650]
* Taf15 (121456692): transcription initiation factor TFIID subunit 15 [K14651]

Name of this pathway: Basal transcription factors - Microtus oregoni (creeping vole)
KEGG pathway morg03022
Class: Genetic Information Processing > Transcription
